Primary bile acid biosynthesis in unclassified Clostridiales 5 (metagenomic species pangenome msp_0643)
Subsystem of Gut microbiome atlas model msp_0643, a genome-scale metabolic model of unclassified Clostridiales 5 (metagenomic species pangenome msp_0643). It holds 4 reactions.
The model file names no subsystems; reactions are grouped by the subsystem or pathway that their identifiers have in BiGG, VMH, KEGG or MetaCyc, so a group may be only a fragment of its pathway.

1. Taurocholate amidohydrolase (rxn02015), EC 3.5.1.24
   H2O + Taurocholate ⇌ Taurine + Cholate  (cytosol)

2. chenodeoxycholoyltaurine amidohydrolase (rxn02796), EC 3.5.1.24, 3.5.1.74
   H2O + Taurochenodeoxycholate ⇌ Taurine + Chenodiol  (cytosol)

3. Glycochenodeoxycholate amidohydrolase (rxn02795), EC 3.5.1.24
   H2O + Glycochenodeoxycholate ⇌ Glycine + Chenodiol  (cytosol)

4. Glycocholate amidohydrolase (rxn04068), EC 3.5.1.24
   H2O + Glycocholate ⇌ Glycine + Cholate  (cytosol)